Organism: Pseudomonas laurentiana. Proteins placed by automatic annotation (unreviewed entries).

Member: 3-deoxy-8-phosphooctulonate synthase (EC 2.5.1.55). Genes: kdsA (G3O07_16670, A0A6I5RUH1)
  D-arabinose 5-phosphate + phosphoenolpyruvate + H2O = 3-deoxy-alpha-D-manno-2-octulosonate-8-phosphate + phosphate [RHEA:14053]
Member: UDP-4-amino-4-deoxy-L-arabinose aminotransferase (EC 2.6.1.87). Genes: arnB (G3O07_10410, A0A6I5RQV1)
  UDP-4-amino-4-deoxy-beta-L-arabinose + 2-oxoglutarate = UDP-beta-L-threo-pentopyranos-4-ulose + L-glutamate [RHEA:24710]
Member: undecaprenyl-phosphate 4-deoxy-4-formamido-L-arabinose transferase (EC 2.4.2.53). Genes: arnC (G3O07_10415, A0A6I5RPH0)
  UDP-4-deoxy-4-formamido-beta-L-arabinose + di-trans,octa-cis-undecaprenyl phosphate = 4-deoxy-4-formamido-alpha-L-arabinopyranosyl di-trans,octa-cis-undecaprenyl phosphate + UDP [RHEA:27722]
Member: 4-deoxy-4-formamido-L-arabinose-phosphoundecaprenol deformylase (EC 3.5.1.n3). Genes: arnD (G3O07_10425, A0A6I5RQ90)
  4-deoxy-4-formamido-alpha-L-arabinopyranosyl di-trans,octa-cis-undecaprenyl phosphate + H2O = 4-amino-4-deoxy-alpha-L-arabinopyranosyl di-trans,octa-cis-undecaprenyl phosphate + formate [RHEA:27734]
Member: Kdo2-lipid IVA acyltransferase (EC 2.3.1.241). Genes: lpxL (G3O07_05365, A0A6I5RNL4)
  an alpha-Kdo-(2->4)-alpha-Kdo-(2->6)-lipid IVA + a fatty acyl-[ACP] = an alpha-Kdo-(2->4)-alpha-Kdo-(2->6)-(acyl)-lipid IVA + holo-[ACP] [RHEA:69396]
Other members. Genes: arnE (G3O07_10435, A0A6I5RQQ0), arnF (G3O07_10440, A0A6I5RQZ8)

Pathway: lipopolysaccharide biosynthesis (bacterial outer membrane biogenesis) in Pseudomonas laurentiana.
